Organism: Novosphingobium kunmingense. Proteins placed by automatic annotation (unreviewed entries).

Sub-pathway: (S)-dihydroorotate from bicarbonate
Step 1 of 3: carbamoyl-phosphate synthase (glutamine-hydrolyzing) (EC 6.3.5.5); glutaminase (EC 3.5.1.2). Genes: carA (B0I00_0443, A0A2N0I273)
  hydrogencarbonate + L-glutamine + 2 ATP + H2O = carbamoyl phosphate + L-glutamate + 2 ADP + phosphate + 2 H(+) [RHEA:18633]
  L-glutamine + H2O = L-glutamate + NH4(+) [RHEA:15889]
Step 1 of 3: carbamoyl-phosphate synthase (glutamine-hydrolyzing) (EC 6.3.5.5); carbamoyl-phosphate synthase (ammonia) (EC 6.3.4.16). Genes: carB (B0I00_0444, A0A2N0I239)
  hydrogencarbonate + L-glutamine + 2 ATP + H2O = carbamoyl phosphate + L-glutamate + 2 ADP + phosphate + 2 H(+) [RHEA:18633]
  hydrogencarbonate + NH4(+) + 2 ATP = carbamoyl phosphate + 2 ADP + phosphate + 2 H(+) [RHEA:18029]
Step 2 of 3: aspartate carbamoyltransferase (EC 2.1.3.2). Genes: pyrB (B0I00_1676, A0A2N0HKG9)
  carbamoyl phosphate + L-aspartate = N-carbamoyl-L-aspartate + phosphate + H(+) [RHEA:20013]
Step 3 of 3: dihydroorotase (EC 3.5.2.3). Genes: pyrC (B0I00_1168, A0A2N0I451)
  (S)-dihydroorotate + H2O = N-carbamoyl-L-aspartate + H(+) [RHEA:24296]

Sub-pathway: orotate from (S)-dihydroorotate (quinone route)
Step 1 of 1: dihydroorotate dehydrogenase (quinone) (EC 1.3.5.2). Genes: pyrD (B0I00_2602, A0A2N0H4X9)
  (S)-dihydroorotate + a quinone = orotate + a quinol [RHEA:30187]

Sub-pathway: UMP from orotate
Step 1 of 2: orotate phosphoribosyltransferase (EC 2.4.2.10). Genes: pyrE (B0I00_1192, A0A2N0I481)
  orotidine 5'-phosphate + diphosphate = orotate + 5-phospho-alpha-D-ribose 1-diphosphate [RHEA:10380]
Step 2 of 2: orotidine-5'-phosphate decarboxylase (EC 4.1.1.23). Genes: pyrF (B0I00_0143, A0A2N0I194)
  orotidine 5'-phosphate + H(+) = UMP + CO2 [RHEA:11596]

Pathway: UMP biosynthesis via de novo pathway (pyrimidine metabolism) in Novosphingobium kunmingense.
